AGORA2 Brevibacillus brevis FJAT 0809 GLX: Fructose and mannose metabolism
Organism: Brevibacillus brevis FJAT 0809 GLX
21 reactions and 39 genes.

1. ATP:D-allose 6-phosphotransferase
   D-Allose + ATP <=> ADP + D-Allose 6-phosphate + proton  (cytosol)
   Genes: WP_016742980.1 or WP_016739133.1

2. ATP:erythritol 4-phosphotransferase
   ATP + Erythritol <=> ADP + D-Erythritol 4-phosphate  (cytosol)
   Genes: WP_016741429.1 or WP_016743044.1 or MYS_RS0115945 or MYS_RS0125400

3. Fructose-2, 6-Bisphosphate 2-Phosphatase, EC 3.1.3.46
   beta-D-fructofuranose 2,6-bisphosphate(4-) + Water => D-Fructose 6-phosphate + hydrogenphosphate  (cytosol)
   Genes: MYS_RS0102760 or WP_026134192.1

4. ADP:D-fructose-6-phosphate 1-phosphotransferase
   ADP + D-Fructose 6-phosphate <=> AMP + D-Fructose 1,6-bisphosphate + proton  (cytosol)
   Genes: MYS_RS0126075 or WP_026134248.1

5. ITP:D-fructose-6-phosphate 1-phosphotransferase
   D-Fructose 6-phosphate + ITP(3-) <=> D-Fructose 1,6-bisphosphate + proton + IDP(3-)  (cytosol)
   Genes: WP_026133953.1 or MYS_RS0105920

6. mannitol-1-phosphate 5-dehydrogenase, EC 1.1.1.17
   D-Mannitol 1-phosphate + Nicotinamide adenine dinucleotide <=> D-Fructose 6-phosphate + proton + Nicotinamide adenine dinucleotide - reduced  (cytosol)
   Genes: (MYS_RS0105280 or WP_016739620.1) or (WP_016739620.1 or MYS_RS0105280)

7. Mannose-6-Phosphate Isomerase, EC 5.3.1.8
   D-Mannose 6-phosphate <=> D-Fructose 6-phosphate  (cytosol)
   Genes: WP_016739657.1 or WP_015892924.1 or WP_016739562.1 or MYS_RS0111140

8. UTP:D-Fructose-6-Phosphate 1-Phosphotransferase
   D-Fructose 6-phosphate + UTP => D-Fructose 1,6-bisphosphate + proton + UDP  (cytosol)
   Genes: WP_026133953.1 or MYS_RS0105920

9. L-fucose:NAD+ 1-oxidoreductase
   L-fucose + Nicotinamide adenine dinucleotide <=> L-Fucono-1,5-lactone + proton + Nicotinamide adenine dinucleotide - reduced  (cytosol)
   Genes: WP_016743579.1

10. mannose-1-phosphate guanylyltransferase, EC 2.7.7.13
   GTP + proton + D-Mannose 1-phosphate => GDP-alpha-D-mannose(2-) + Diphosphate  (cytosol)
   Genes: (MYS_RS0112095 or WP_016739319.1) or (MYS_RS0112095 or WP_016739319.1)

11. GDP-D-Mannose Dehydratase, EC 4.2.1.47
   GDP-alpha-D-mannose(2-) => GDP-4-dehydro-6-deoxy-alpha-D-mannose(2-) + Water  (cytosol)
   Genes: MYS_RS0103535 or WP_016739310.1 or MYS_RS0103555 or WP_016739306.1

12. Mannose-1-Phosphate Guanylyltransferase (GDP), EC 2.7.7.22
   GDP + proton + D-Mannose 1-phosphate => GDP-alpha-D-mannose(2-) + hydrogenphosphate  (cytosol)
   Genes: MYS_RS0103600 or MYS_RS0103600

13. Alpha-galactosidase (EC 3.2.1.22)
   Water + mannotriose (beta-1,4) <=> D-Galactose + Melibiose  (cytosol)
   Genes: MYS_RS0111150 or MYS_RS0111175

14. Phosphomannomutase, EC 5.4.2.8
   D-Mannose 1-phosphate <=> D-Mannose 6-phosphate  (cytosol)
   Genes: MYS_RS0103540 or MYS_RS0112095

15. salicylaldehyde:NAD+ oxidoreductase
   Water + Nicotinamide adenine dinucleotide + Salicylaldehyde <=> 2 proton + Nicotinamide adenine dinucleotide - reduced + Salicylic acid, o-Hydroxybenzoic acid  (cytosol)
   Genes: WP_016743360.1 or MYS_RS0127320

16. xylose isomerase, EC 5.3.1.5
   D-glucose <=> D-Fructose  (cytosol)
   Genes: WP_016740547.1 or (WP_016738892.1 or WP_016742560.1 or MYS_RS0101195)

17. Hexokinase (D-Fructose:ATP), EC 2.7.1.1, 2.7.1.4
   ATP + D-Fructose => ADP + D-Fructose 6-phosphate + proton  (cytosol)

18. Ketohexokinase, EC 2.7.1.3
   ATP + D-Fructose => ADP + D-Fructose 1-phosphate + proton  (cytosol)
   Genes: MYS_RS0118100

19. D-Fructose 1-Phosphate D-Glyceraldehyde-3-Phosphate-Lyase, EC 4.1.2.13
   D-Fructose 1-phosphate <=> Dihydroxyacetone phosphate + D-Glyceraldehyde  (cytosol)
   Genes: MYS_RS0108615

20. Triokinase, EC 2.7.1.28
   ATP + D-Glyceraldehyde => ADP + Glyceraldehyde 3-phosphate + proton  (cytosol)
   Genes: MYS_RS0100685 or WP_016738810.1

21. UTP:D-Tagatose 6-phosphate 1-phosphotransferase
   D-Tagatose 6-phosphate + UTP <=> proton + D-Tagatose 1,6-biphosphate + UDP  (cytosol)
   Genes: WP_026133953.1 or MYS_RS0105920

Genes: WP_016742980.1, WP_016739133.1, MYS_RS0126075, WP_026134248.1, WP_016741429.1, WP_016743044.1, MYS_RS0115945, MYS_RS0125400, MYS_RS0108615, MYS_RS0102760, WP_026134192.1, MYS_RS0103535, WP_016739310.1, MYS_RS0103555, WP_016739306.1, WP_026133953.1, MYS_RS0105920, MYS_RS0118100, WP_016743579.1, MYS_RS0105280, WP_016739620.1, MYS_RS0112095, WP_016739319.1, MYS_RS0103600, WP_016739657.1, WP_015892924.1, WP_016739562.1, MYS_RS0111140, MYS_RS0111150, MYS_RS0111175, MYS_RS0103540, WP_016743360.1, MYS_RS0127320, MYS_RS0100685, WP_016738810.1, WP_016740547.1, WP_016738892.1, WP_016742560.1, MYS_RS0101195